Organism: Cohnella herbarum. Proteins placed by automatic annotation (unreviewed entries).

Sub-pathway: allantoate from (S)-allantoin
Step 1 of 1: allantoinase (EC 3.5.2.5). Genes: allB (HH215_30445, A0A7Z2VPE7)
  (S)-allantoin + H2O = allantoate + H(+) [RHEA:17029]

Pathway: (S)-allantoin degradation (nitrogen metabolism) in Cohnella herbarum.
